Pathway: Pentose phosphate pathway - Agarivorans sediminis
KEGG pathway agz00030
Organism: Agarivorans sediminis (Prokaryotes > Bacteria > other Gammaproteobacteria > Agarivorans)
Projected from a reference pathway through KEGG orthologs, so not all of it need apply to this organism.
Class: Metabolism > Carbohydrate metabolism

## Pentose phosphate pathway, non-oxidative phase, fructose-6P => ribose-5P (module M00007, complete in this genome)
(1) D-Fructose 6-phosphate + D-Glyceraldehyde 3-phosphate <=> D-Erythrose 4-phosphate + D-Xylulose 5-phosphate (R01067, EC 2.2.1.1). Catalysed by transketolase: tkt (M0C34_03280), tkt (M0C34_19475).
(2) D-Erythrose 4-phosphate + D-Fructose 6-phosphate <=> Sedoheptulose 7-phosphate + D-Glyceraldehyde 3-phosphate. Sedoheptulose 7-phosphate + D-Glyceraldehyde 3-phosphate <=> D-Erythrose 4-phosphate + D-Fructose 6-phosphate (R08575, EC 2.2.1.2). Catalysed by transaldolase: tal (M0C34_19470).
(3) Sedoheptulose 7-phosphate + D-Glyceraldehyde 3-phosphate <=> D-Ribose 5-phosphate + D-Xylulose 5-phosphate (R01641, EC 2.2.1.1). Catalysed by transketolase: tkt.
(4) D-Xylulose 5-phosphate <=> D-Ribulose 5-phosphate. D-Ribulose 5-phosphate <=> D-Xylulose 5-phosphate (R01529, EC 5.1.3.1). Catalysed by ribulose-phosphate 3-epimerase: rpe (M0C34_02460).
(5) D-Ribulose 5-phosphate <=> D-Ribose 5-phosphate. D-Ribose 5-phosphate <=> D-Ribulose 5-phosphate (R01056, EC 5.3.1.6). Catalysed by ribose 5-phosphate isomerase A: rpiA (M0C34_03940).

## Pentose phosphate pathway (Pentose phosphate cycle) (module M00004, partly present)
(1) beta-D-Glucose 6-phosphate => D-Glucono-1,5-lactone 6-phosphate. Reaction R02736 or R10907. No gene is listed for this step.
(2) D-Glucono-1,5-lactone 6-phosphate => 6-Phospho-D-gluconate. Reaction R02035. No gene is listed for this step.
(3) 6-Phospho-D-gluconate => D-Ribulose 5-phosphate. Reaction R01528 or R10221. No gene is listed for this step.
(4) D-Ribulose 5-phosphate <=> D-Xylulose 5-phosphate. Reaction R01529 (rpe), as in step 4 of module M00007.
(5) From the product of step 3: D-Ribulose 5-phosphate <=> D-Ribose 5-phosphate. Reaction R01056 (rpiA), as in step 5 of module M00007.
(6) D-Ribose 5-phosphate + D-Xylulose 5-phosphate <=> Sedoheptulose 7-phosphate + D-Glyceraldehyde 3-phosphate. Reaction R01641 (tkt), as in step 3 of module M00007.
(7) Sedoheptulose 7-phosphate + D-Glyceraldehyde 3-phosphate <=> D-Erythrose 4-phosphate + D-Fructose 6-phosphate. Reaction R08575 (tal), as in step 2 of module M00007.
(8) D-Erythrose 4-phosphate + D-Xylulose 5-phosphate <=> D-Fructose 6-phosphate + D-Glyceraldehyde 3-phosphate. Reaction R01067 (tkt), as in step 1 of module M00007.
(9) D-Fructose 6-phosphate <=> alpha-D-Glucose 6-phosphate. alpha-D-Glucose 6-phosphate <=> D-Fructose 6-phosphate (R13199, EC 5.3.1.9). Catalysed by glucose-6-phosphate isomerase: pgi (M0C34_20765).
(10) alpha-D-Glucose 6-phosphate <=> beta-D-Glucose 6-phosphate (R02739, EC 5.3.1.9). Catalysed by glucose-6-phosphate isomerase: pgi.

## Formaldehyde assimilation, ribulose monophosphate pathway (module M00345, partly present)
(1) D-Ribulose 5-phosphate + Formaldehyde <=> D-arabino-Hex-3-ulose 6-phosphate. Reaction R05338. No gene is listed for this step.
(2) D-arabino-Hex-3-ulose 6-phosphate <=> D-Fructose 6-phosphate. Reaction R05339. No gene is listed for this step.
(3) D-Fructose 6-phosphate => D-Fructose 1,6-bisphosphate. ATP + D-Fructose 6-phosphate <=> ADP + D-Fructose 1,6-bisphosphate (R00756, EC 2.7.1.11). Catalysed by 6-phosphofructokinase 1: pfkA (M0C34_11245).
(4) D-Fructose 1,6-bisphosphate <=> D-Glyceraldehyde 3-phosphate. D-Fructose 1,6-bisphosphate <=> Glycerone phosphate + D-Glyceraldehyde 3-phosphate (R01068, EC 4.1.2.13). Catalysed by fructose-bisphosphate aldolase, class II: fbaA (M0C34_03295).

## Entner-Doudoroff pathway, glucose-6P => glyceraldehyde-3P + pyruvate (module M00008, partly present)
(1) beta-D-Glucose 6-phosphate => D-Glucono-1,5-lactone 6-phosphate. Reaction R02736. No gene is listed for this step.
(2) D-Glucono-1,5-lactone 6-phosphate => 6-Phospho-D-gluconate. Reaction R02035. No gene is listed for this step.
(3) 6-Phospho-D-gluconate => 2-Dehydro-3-deoxy-6-phospho-D-gluconate. 6-Phospho-D-gluconate <=> 2-Dehydro-3-deoxy-6-phospho-D-gluconate + H2O (R02036, EC 4.2.1.12). Catalysed by phosphogluconate dehydratase: edd (M0C34_15705).
(4) 2-Dehydro-3-deoxy-6-phospho-D-gluconate <=> D-Glyceraldehyde 3-phosphate + Pyruvate (R05605, EC 4.1.2.14). Catalysed by 2-dehydro-3-deoxyphosphogluconate aldolase / (4S)-4-hydroxy-2-oxoglutarate aldolase: M0C34_09035.

## Further reactions
  D-Ribose 5-phosphate <=> 5-Phospho-alpha-D-ribose 1-diphosphate. ATP + D-Ribose 5-phosphate <=> AMP + 5-Phospho-alpha-D-ribose 1-diphosphate (R01049, EC 2.7.6.1). Catalysed by ribose-phosphate pyrophosphokinase: M0C34_06510.
  2-Dehydro-3-deoxy-D-gluconate => 2-Dehydro-3-deoxy-6-phospho-D-gluconate. ATP + 2-Dehydro-3-deoxy-D-gluconate <=> ADP + 2-Dehydro-3-deoxy-6-phospho-D-gluconate (R01541, EC 2.7.1.45). Catalysed by 2-dehydro-3-deoxygluconokinase: M0C34_09030.
  D-Fructose 1,6-bisphosphate => D-Fructose 6-phosphate. D-Fructose 1,6-bisphosphate + H2O <=> D-Fructose 6-phosphate + Orthophosphate (R00762, EC 3.1.3.11). Catalysed by fructose-1,6-bisphosphatase II: glpX (M0C34_02010); fructose-1,6-bisphosphatase I: fbp (M0C34_11170).
  alpha-D-Glucose 6-phosphate <=> beta-D-Fructose 6-phosphate (R02740, EC 5.3.1.9). Catalysed by glucose-6-phosphate isomerase: pgi.
  D-Gluconic acid => 6-Phospho-D-gluconate. ATP + D-Gluconic acid <=> ADP + 6-Phospho-D-gluconate (R01737, EC 2.7.1.12). Catalysed by gluconokinase: M0C34_15710.
  alpha-D-Ribose 1-phosphate <=> D-Ribose 5-phosphate (R01057, EC 5.4.2.2, 5.4.2.7). Catalysed by phosphoglucomutase: pgm (M0C34_09500); phosphopentomutase: M0C34_16730.
  2-Deoxy-D-ribose 1-phosphate <=> 2-Deoxy-D-ribose 5-phosphate (R02749, EC 5.4.2.7). Catalysed by phosphopentomutase: M0C34_16730.
  2-Deoxy-D-ribose 5-phosphate <=> D-Glyceraldehyde 3-phosphate. 2-Deoxy-D-ribose 5-phosphate <=> D-Glyceraldehyde 3-phosphate + Acetaldehyde (R01066, EC 4.1.2.4). Catalysed by deoxyribose-phosphate aldolase: deoC (M0C34_16740).
  D-Ribose 1,5-bisphosphate => 5-Phospho-alpha-D-ribose 1-diphosphate. D-Ribose 1,5-bisphosphate + ATP <=> 5-Phospho-alpha-D-ribose 1-diphosphate + ADP (R06836, EC 2.7.4.23). Catalysed by ribose 1,5-bisphosphokinase: phnN (M0C34_13465).

## Modules complete in this genome
  PRPP biosynthesis, ribose-5P => PRPP (M00005)
  Pentose phosphate pathway, non-oxidative phase, fructose-6P => ribose-5P (M00007)
